Organism: Agromyces fucosus. Proteins placed by automatic annotation (unreviewed entries).

Sub-pathway: 1,4-dihydroxy-2-naphthoate from chorismate
Step 2 of 7: 2-succinyl-5-enolpyruvyl-6-hydroxy-3-cyclohexene-1-carboxylic-acid synthase (EC 2.2.1.9). Genes: menD (ESP57_08735, A0A4Q2JLI8)
  isochorismate + 2-oxoglutarate + H(+) = 5-enolpyruvoyl-6-hydroxy-2-succinyl-cyclohex-3-ene-1-carboxylate + CO2 [RHEA:25593]
Step 4 of 7: o-succinylbenzoate synthase (EC 4.2.1.113). Genes: menC (ESP57_08770, A0A4Q2JSH2)
  (1R,6R)-6-hydroxy-2-succinyl-cyclohexa-2,4-diene-1-carboxylate = 2-succinylbenzoate + H2O [RHEA:10196]
Step 6 of 7: 1,4-dihydroxy-2-naphthoyl-CoA synthase (EC 4.1.3.36). Genes: menB (ESP57_08760, A0A4Q2JQ55)
  2-succinylbenzoyl-CoA + H(+) = 1,4-dihydroxy-2-naphthoyl-CoA + H2O [RHEA:26562]

Not placed at a step:
Other members. Genes: menC (ESP57_05415, A0A4Q2JWM6)

Pathway: 1,4-dihydroxy-2-naphthoate biosynthesis (quinol/quinone metabolism) in Agromyces fucosus.
